Thyroid hormone biosynthesis in Acanthochromis polyacanthus

Class: Hormone biosynthesis. Proteins placed by automatic annotation (unreviewed entries).

Member: NAD(P)H oxidase (H2O2-forming) (EC 1.6.3.1). Genes: ENSAPOG00000011992.1 (A0A3Q1GDW1)
  NADH + O2 + H(+) = H2O2 + NAD(+) [RHEA:11264]
  NADPH + O2 + H(+) = H2O2 + NADP(+) [RHEA:11260]
